One subsystem of 2763660.3 (emmamglass/ProbioticsAndWomensHealth), a genome-scale metabolic model of Feifania hominis: 22 reactions and 34 genes.
The model file names no subsystems; reactions are grouped by the subsystem or pathway that their identifiers have in BiGG, VMH, KEGG or MetaCyc, so a group may be only a fragment of its pathway.
Gene identifiers with a prefix, such as salx:SALLE_v1c03860, appear to be sequence matches in KEGG and can belong to other species.

- Glucose-1-phosphate <-> D-glucose-6-phosphate in the cytosol. Phosphoglucomutase (EC 5.4.2.2, 5.4.2.5), encoded by salx:SALLE_v1c03860 or cmiu:B1H56_02750.
- D-glucose-6-phosphate <-> beta-D-Glucose 6-phosphate in the cytosol. Glucose-6-Phosphate Isomerase (EC 5.1.3.15, 5.3.1.9), encoded by ccel:CCDG5_1391.
- beta-D-Glucose 6-phosphate <-> D-fructose-6-phosphate in the cytosol. Glucose-6-Phosphate Isomerase (EC 5.3.1.9), encoded by ccel:CCDG5_1391.
- ATP + beta-D-Glucose <-> ADP + H+ + beta-D-Glucose 6-phosphate in the cytosol. Glucokinase (EC 2.7.1.1, 2.7.1.2), encoded by lbw:C3V36_14290 or pmeg:FNZ07_28655.
- Ethanol + NAD <-> Acetaldehyde + NADH + H+ in the cytosol. ALCOHOL-DEHYDROG-RXN (EC 1.1.1.1, 1.1.1.71), encoded by ock:EXM22_12425 or ccel:CCDG5_1611 or tto:Thethe_00467.
- H2O + NAD + Acetaldehyde <-> NADH + Acetate + 2 H+ in the cytosol. Aldehyde Dehydrogenase, Putative (Aldh) (EC 1.2.1.3, 1.2.1.5), encoded by paef:R50345_29465.
- 3-Phosphoglycerate <-> 2-Phospho-D-glycerate in the cytosol. 2-Phospho-D-glycerate 2,3-phosphomutase (EC 5.4.2.1, 5.4.2.11, 5.4.2.12), encoded by ccel:CCDG5_1183 or fpla:A4U99_10135.
- 2-Phospho-D-glycerate <-> H2O + Phosphoenolpyruvate in the cytosol. 14-3-2-protein (EC 4.2.1.11), encoded by capr:EQM14_13565.
- ADP + Phosphoenolpyruvate + H+ <-> ATP + Pyruvate in the cytosol. ATP:pyruvate 2-O-phosphotransferase (EC 2.7.1.40), encoded by ccel:CCDG5_1883.
- CoA + Pyruvate + 2 Oxidizedferredoxin <-> Acetyl-CoA + CO2 + H+ + 2 Reducedferredoxin in the cytosol. pyruvate synthase (EC 1.2.7.-, 1.2.7.1), encoded by mfc:BRM9_2084 or shc:Shell_1001 or ruk:A4V00_00605 or eha:Ethha_2733.
- Pyruvate + TPP + H+ -> CO2 + 2-Hydroxyethyl-ThPP in the cytosol. pyruvate dehydrogenase E1 component alpha subunit (EC 1.2.4.1, 2.2.1.6, 4.1.1.1), encoded by drt:Dret_1661 or rgn:RGna_01420 or ccel:CCDG5_1119 or phh:AFB00_21630 or psee:FRP1_13370.
- L-Lactate + NAD <-> NADH + Pyruvate + H+ in the cytosol. (S)-Lactate:NAD+ oxidoreductase (EC 1.1.1.27), encoded by fpla:A4U99_11180 or cbei:LF65_07015.
- Oxaloacetate + GTP <-> CO2 + GDP + Phosphoenolpyruvate in the cytosol. Gtp:Oxaloacetate Carboxy-Lyase (Adding Gtp;Phosphoenolpyruvate-Forming) (EC 4.1.1.32), encoded by ccel:CCDG5_1720.
- ATP + ALPHA-D-GLUCOSE <-> ADP + H+ + 6-O-phosphonato-alpha-D-glucopyranose in the cytosol. ATP:alpha-D-glucose 6-phosphotransferase (EC 2.7.1.1, 2.7.1.2), encoded by lbw:C3V36_14290 or pmeg:FNZ07_28655.
- 6-O-phosphonato-alpha-D-glucopyranose <-> 6-O-phosphonato-beta-D-fructofuranose in the cytosol. RXN-6182 (EC 5.3.1.9), encoded by ccel:CCDG5_1391.
- ATP + 6-O-phosphonato-beta-D-fructofuranose <-> ADP + H+ + 1,6-di-O-phosphonato-beta-D-fructofuranose in the cytosol. 6-phosphofructokinase (EC 2.7.1.11), encoded by ccel:CCDG5_0972.
- 1,6-di-O-phosphonato-beta-D-fructofuranose <-> Glycerone-phosphate + Glyceraldehyde3-phosphate in the cytosol. 1,6-Diphosphofructose aldolase (EC 4.1.2.13), encoded by csh:Closa_3967 or clb:Clo1100_2660 or cct:CC1_12700.
- Glyceraldehyde3-phosphate <-> Glycerone-phosphate in the cytosol. Triosephosphate Isomerase (EC 5.3.1.1), encoded by ccel:CCDG5_1184.
- NAD + Phosphate + Glyceraldehyde3-phosphate <-> 1,3-Bisphospho-D-glycerate + NADH + H+ in the cytosol. 3-phosphoglyceraldehyde dehydrogenase (EC 1.2.1.12, 1.2.1.59), encoded by ccel:CCDG5_0448 or cthd:CDO33_05860.
- NADP + Phosphate + Glyceraldehyde3-phosphate <-> NADPH + H+ + 1,3-Bisphospho-D-glycerate in the cytosol. 1.2.1.13-RXN (EC 1.2.1.59), encoded by cthd:CDO33_05860.
- ATP + 3-Phosphoglycerate <-> ADP + 1,3-Bisphospho-D-glycerate in the cytosol. 3-PGK (EC 2.7.2.3), encoded by psub:Pelsub_P0894 or cth:Cthe_0138.
- Oxaloacetate + ITP -> CO2 + Phosphoenolpyruvate + IDP in the cytosol. Itp:Oxaloacetate Carboxy-Lyase (Adding Itp; Phosphoenolpyruvate-Forming) (EC 4.1.1.32), encoded by ccel:CCDG5_1720.

Genes: salx:SALLE_v1c03860, cmiu:B1H56_02750, ock:EXM22_12425, ccel:CCDG5_1611, tto:Thethe_00467, ccel:CCDG5_1183, fpla:A4U99_10135, mfc:BRM9_2084, shc:Shell_1001, ruk:A4V00_00605, eha:Ethha_2733, drt:Dret_1661, rgn:RGna_01420, ccel:CCDG5_1119, phh:AFB00_21630, psee:FRP1_13370, fpla:A4U99_11180, cbei:LF65_07015, csh:Closa_3967, clb:Clo1100_2660, cct:CC1_12700, ccel:CCDG5_1391, ccel:CCDG5_0972, ccel:CCDG5_0448, cthd:CDO33_05860, ccel:CCDG5_1883, lbw:C3V36_14290, pmeg:FNZ07_28655, ccel:CCDG5_1184, ccel:CCDG5_1720, paef:R50345_29465, capr:EQM14_13565, psub:Pelsub_P0894, cth:Cthe_0138

Subsystem: Glycolysis / Gluconeogenesis